A KEGG organism pathway
Organism: Ensifer sp. PDNC004 (Prokaryotes > Bacteria > Alphaproteobacteria > Ensifer)
Derived from the reference map by orthology, which does not show that the pathway is active here.

## Reactions
  di-trans,poly-cis-Undecaprenyl diphosphate => di-trans,poly-cis-Undecaprenyl phosphate. di-trans,poly-cis-Undecaprenyl diphosphate + H2O <=> di-trans,poly-cis-Undecaprenyl phosphate + Orthophosphate (R05627, EC 3.6.1.27). Catalysed by undecaprenyl-diphosphatase: JVX98_20840.

Name of this pathway: Teichoic acid biosynthesis - Ensifer sp. PDNC004
KEGG pathway enp00552
Class: Metabolism > Glycan biosynthesis and metabolism

Teichoic acids (TAs) are a class of cell surface glycopolymers found in the cell wall of Gram-positive bacteria. They are anionic polymers consisting of glycerol phosphate (GroP) or ribitol phosphate (RboP) repeat units linked by phosphodiester bonds. There are two types of teichoic acids: wall teichoic acid (WTA), which is attached to peptidoglycan by a disaccharide linkage unit, and lipoteichoic acid (LTA), which is attached to the plasma membrane by the Glc-DAG anchor. The repat units of both WTA and LTA may further be modified by glycosyl residues and/or D-alanine esters, generating structural variations.
